CK syndrome
Mus musculus, Rat Genome Database disease ontology annotations

A lipid metabolism disorder characterized by increased methylsterol levels in cells and cerebrospinal fluid, mild to severe cognitive impairment, seizures, microcephaly, cerebral cortical malformations, dysmorphic facial features, and thin body habitus that has material basis in hemizygous mutation in the NSDHL gene on chromosome Xq28.

Identifier: DOID:0111898
Synonyms: X-linked intellectual disability-microcephaly-cortical malformation-thin habitus syndrome; X-linked mental retardation with thin body habitus and cortical malformation
Parent terms: is a X-linked recessive disease; is a complex cortical dysplasia with other brain malformations; is a microcephaly; is a syndrome; is a lipid metabolism disorder; is a Thinness; is a X-Linked Intellectual Developmental Disorders
Evidence codes: ISO sequence orthology

Genes annotated directly (1):
- Nsdhl (NAD(P) dependent steroid dehydrogenase-like): ISO from OMIM; ISO from ClinVar PMID:21129721
